Pyrimidine biosynthesis in Halotia branconii CENA392

Genome GCF_029953635.1 (Cyanobacteriota); 9 of 10 orthologous groups present.

- PyrB, Asparta (COG0540; Hte carbamoyltransferase, catalytic subunit): QI031_RS05970 (WP_281484283.1, 340 aa)
- AllB, Dihydroorotase (COG0044; EC 3.5.2.3): QI031_RS19010 (WP_281481219.1, 439 aa), QI031_RS20890 (WP_281481558.1, 499 aa), QI031_RS23790 (WP_281482071.1, 421 aa)
- PyrD, Dihydroorotate dehydrogenase (COG0167; EC 1.3.5.2): QI031_RS06160 (WP_281484318.1, 376 aa)
- PyrE, Orotate phosphoribosyltransferase (COG0461; EC 2.4.2.10): QI031_RS11770 (WP_281485336.1, 206 aa), QI031_RS26735 (WP_281482603.1, 477 aa)
- PyrF, Orotidine-5'-phosphate decarboxylase (COG0284; EC 4.1.1.23): QI031_RS06735 (WP_281484421.1, 239 aa), QI031_RS26735 (WP_281482603.1, 477 aa)
- Adk, Adenylate kinase (COG0563; EC 2.7.4.3): QI031_RS07155 (WP_281484497.1, 204 aa), QI031_RS07275 (WP_281484520.1, 176 aa), QI031_RS15895 (WP_281480633.1, 169 aa), QI031_RS24655 (WP_281482235.1, 184 aa)
- PyrH, Uridylate kinase (COG0528; EC 2.7.4.22): QI031_RS23260 (WP_281481978.1, 242 aa)
- Ndk, Nucleoside diphosphate kinase (COG0105; EC 2.7.4.6): QI031_RS06365 (WP_281484355.1, 149 aa)
- PyrG, CTP synthase (UTP-ammonia lyase) (COG0504; EC 6.3.4.2): QI031_RS19350 (WP_281481282.1, 545 aa)
Not found in this genome: PyrC (COG0418)
